Hypertrophic cardiomyopathy - Ailuropoda melanoleuca (giant panda)
KEGG pathway aml05410
Organism: Ailuropoda melanoleuca (giant panda) (Eukaryotes > Animals > Mammals > Carnivora)
Projected from a reference pathway through KEGG orthologs, so not all of it need apply to this organism.
Class: Human Diseases > Cardiovascular disease

Hypertrophic cardiomyopathy (HCM) is a primary myocardial disorder with an autosomal dominant pattern of inheritance that is characterized by hypertrophy of the left ventricles with histological features of myocyte hypertrophy, myfibrillar disarray, and interstitial fibrosis. HCM is one of the most common inherited cardiac disorders, with a prevalence in young adults of 1 in 500. Hundreds of mutations in the genes that encode protein constituents of the sarcomere have been identified in HCM. These mutations increase the Ca2+ sensitivity of cardiac myofilaments. Increased myofilament Ca2+ sensitivity is expected to increase the ATP utilization by actomyosin at submaximal Ca2+ concentrations, which might cause an imbalance in energy supply and demand in the heart under severe stress. The inefficient use of ATP suggests that an inability to maintain normal ATP levels could be the central abnormality. This theory might be supported by the discovery of the role of a mutant PRKAG2 gene in HCM, which in active form acts as a central sensing mechanism protecting cells from depletion of ATP supplies. The increase in the myfilament Ca2+ sensitivity well account for the diastolic dysfunction of model animals as well as human patients of HCM. It has been widely proposed that left ventricular hypertrophy is not a primary manifestation but develops as compensatory response to sarcomere dysfunction.

## Interactions and regulation (reference wiring, genes placed by orthology)
- Key: -> activation, -| inhibition, => induced expression, =| repressed expression, --- binding, -+- dissociation, ..> indirect effect, -/- lost interaction, ... state change.
- LAMA1/LAMA2 --- DAG1
- DAG1 --- DAG1
- DAG1 --- DMD
- DMD --- ACTG1 group (ACTG1, 100481739 [ACTB_G1], 117800125 [ACTB_G1], 117800181 [ACTB_G1], 117800361 [ACTB_G1], 117800408 [ACTB_G1])
- ITGB1 group (ITGB1, ITGB3, ITGB4, ITGB5, ITGB6, ITGB7, ITGB8) --- ACTG1 group
- SSPN --- the complex of SGCD + SGCG/SGCZ + SGCB + SGCA/SGCE
- DTNA --- the complex of SNTA1/SNTB2/SNTB1 + NOS1 + DMD
- CAV3 --- NOS1
- TNNC1/117800158 [TNNC1] --- TNNI3; TNNT2
- TNNT2 --- TNNI3; TPM1 group (TPM1, TPM2, TPM3, TPM4, 117799593 [TPM1], 117800105 [TPM1], 117799607 [TPM3])
- TNNI3 --- ACTC1
- ACTC1 --- TPM1 group; MYH6/100469933 [MYH6_7]
- MYH6/100469933 [MYH6_7] --- MYL3/117799519 [MYL3]; MYL2
- MYBPC3 --- MYH6/100469933 [MYH6_7]

## Genes
- 100463832: LOW QUALITY PROTEIN: angiotensin-converting enzyme-like protein Ace3 [K01283; EC 3.4.15.1]
- 100464084: angiotensin-converting enzyme isoform X1 [K01283; EC 3.4.15.1]
- TNF (100471563): tumor necrosis factor-like [K03156]
- CACNA1C (100479715): calcium channel, voltage-dependent, L type, alpha 1C subunit [K04850]
- CACNA1D (100467700): voltage-dependent L-type calcium channel subunit alpha-1D-like [K04851]
- CACNA1F (100468661): voltage-dependent L-type calcium channel subunit alpha-1F-like [K04853]
- CACNA1S (100472835): voltage-dependent L-type calcium channel subunit alpha-1S-like [K04857]
- CACNA2D1 (100463812): calcium channel, voltage-dependent, alpha 2/delta subunit 1 [K04858]
- CACNA2D2 (100480599): calcium channel, voltage-dependent, alpha 2/delta subunit 2 [K04859]
- CACNA2D3 (100483814): calcium channel, voltage-dependent, alpha 2/delta subunit 3 [K04860]
- CACNA2D4 (100480223): calcium channel, voltage-dependent, alpha 2/delta subunit 4 [K04861]
- CACNB1 (100469411): voltage-dependent L-type calcium channel subunit beta-1-like [K04862]
- CACNB2 (100476165): voltage-dependent L-type calcium channel subunit beta-2-like [K04863]
- CACNB3 (100479948): calcium channel, voltage-dependent, beta 3 subunit [K04864]
- CACNB4 (100464104): voltage-dependent L-type calcium channel subunit beta-4-like [K04865]
- CACNG1 (100481020): voltage-dependent calcium channel gamma-1 subunit-like [K04866]
- CACNG2 (100467299): voltage-dependent calcium channel gamma-2 subunit-like [K04867]
- CACNG3 (100477000): voltage-dependent calcium channel gamma-3 subunit-like [K04868]
- CACNG4 (100480767): voltage-dependent calcium channel gamma-4 subunit-like [K04869]
- CACNG5 (100476315): voltage-dependent calcium channel gamma-5 subunit-like [K04870]
- CACNG6 (100465788): voltage-dependent calcium channel gamma-6 subunit-like [K04871]
- CACNG7 (100465284): voltage-dependent calcium channel gamma-7 subunit-like [K04872]
- RYR2 (100476576): ryanodine receptor 2 (cardiac) [K04962]
- IL6 (100477151): interleukin 6 (interferon, beta 2) [K05405]
- 117803984: interleukin 6 [K05405]
- IGF1 (100473254): insulin-like growth factor 1 (somatomedin C) [K05459]
- LAMA1 (100465830): laminin, alpha 1 [K05637]
- LAMA2 (100484712): laminin, alpha 2 [K05637]
- ACTG1 (100466132): actin [K05692]
- 100481739: actin [K05692]
- 117800125: actin, cytoplasmic 1 [K05692]
- 117800181: actin, cytoplasmic type 5 isoform X1 [K05692]
- 117800361: actin, cytoplasmic 1-like [K05692]
- 117800408: actin, cytoplasmic 1 [K05692]
- ITGB1 (100482697): integrin beta-1-like [K05719]
- SLC8A2 (100469610): sodium/calcium exchanger 2-like [K05849]
- SLC8A3 (100471755): solute carrier family 8 (sodium/calcium exchanger), member 3 [K05849]
- 100474541: sodium/calcium exchanger 1-like [K05849]
- ATP2A2 (100465047): sarcoplasmic/endoplasmic reticulum calcium ATPase 2-like [K05853; EC 7.2.2.10]
- ATP2A3 (100465699): ATPase, Ca++ transporting, ubiquitous [K05853; EC 7.2.2.10]
- ATP2A1 (100470716): sarcoplasmic/endoplasmic reticulum calcium ATPase 1-like [K05853; EC 7.2.2.10]
- TNNC1 (100484935): troponin C type 1 (slow) [K05865]
- 117800158: troponin C, slow skeletal and cardiac muscles-like [K05865]
- DAG1 (100475723): dystroglycan-like [K06265]
- ITGA2B (100484185): integrin, alpha 2b (platelet glycoprotein IIb of IIb/IIIa complex, antigen CD41) [K06476]
- ITGA1 (100476147): integrin, alpha 1 [K06480]
- ITGA2 (100476403): integrin alpha-2-like [K06481]
- ITGA3 (100479748): integrin alpha-3-like [K06482]
- ITGA4 (100464670): integrin, alpha 4 (antigen CD49D, alpha 4 subunit of VLA-4 receptor) [K06483]
- ITGA5 (100479433): integrin, alpha 5 (fibronectin receptor, alpha polypeptide) [K06484]
- ITGA6 (100474079): integrin, alpha 6 [K06485]
- 100482044: integrin alpha-V-like [K06487]
- ITGAV (100483894): integrin alpha-V-like [K06487]
- ITGB3 (100476256): integrin, beta 3 (platelet glycoprotein IIIa, antigen CD61) [K06493]
- ITGB4 (100469928): integrin beta-4-like [K06525]
- ITGA7 (100475280): integrin, alpha 7 [K06583]
- ITGA8 (100478512): integrin, alpha 8 [K06584]
- ITGA9 (100480310): integrin, alpha 9 [K06585]
- ITGA10 (100483953): integrin, alpha 10 [K06586]
- ITGA11 (100479237): integrin, alpha 11 [K06587]
- ITGB5 (100476382): integrin beta-5-like [K06588]
- ITGB6 (100471721): integrin, beta 6 [K06589]
- ITGB7 (100474212): integrin, beta 7 [K06590]
- ITGB8 (100468149): integrin, beta 8 [K06591]
- PRKAA1 (100470115): protein kinase, AMP-activated, alpha 1 catalytic subunit [K07198; EC 2.7.11.31]
- PRKAA2 (100481376): 5'-AMP-activated protein kinase catalytic subunit alpha-2-like [K07198; EC 2.7.11.31]
- PRKAB1 (100463656): 5'-AMP-activated protein kinase subunit beta-1 [K07199]
- PRKAB2 (100475764): 5'-AMP-activated protein kinase subunit beta-2 isoform X2 [K07199]
- PRKAG3 (100468143): 5'-AMP-activated protein kinase subunit gamma-3 isoform X1 [K07200]
- PRKAG1 (100474747): 5'-AMP-activated protein kinase subunit gamma-1 isoform X1 [K07200]
- PRKAG2 (100480315): 5'-AMP-activated protein kinase subunit gamma-2 isoform X1 [K07200]
- DES (100469020): desmin [K07610]
- TPM3 (100482767): tropomyosin alpha-3 chain isoform X7 [K09290]
- 117799607: tropomyosin alpha-3 chain-like [K09290]
- AGT (100470137): angiotensinogen [K09821]
- MYL2 (100483724): myosin regulatory light chain 2 [K10351]
- DMD (100484758): dystrophin isoform X11 [K10366]
- TPM1 (100465955): tropomyosin alpha-1 chain isoform X15 [K10373]
- 117799593: tropomyosin alpha-1 chain-like [K10373]
- 117800105: tropomyosin alpha-1 chain isoform X1 [K10373]
- TPM2 (100471103): tropomyosin beta chain isoform X1 [K10374]
- TPM4 (100470823): tropomyosin alpha-4 chain isoform X1 [K10375]
- TNNI3 (100471638): troponin I, cardiac muscle [K12044]
- TNNT2 (100467396): troponin T, cardiac muscle isoform X1 [K12045]
- ACTC1 (100464234): actin, alpha cardiac muscle 1 [K12314]
- SGCD (100475193): delta-sarcoglycan isoform X1 [K12563]
- SGCG (100466169): gamma-sarcoglycan isoform X1 [K12564]
- SGCA (100476488): alpha-sarcoglycan isoform X1 [K12565]
- SGCB (100477567): beta-sarcoglycan [K12566]
- TTN (100476638): LOW QUALITY PROTEIN: titin [K12567; EC 2.7.11.1]
- MYBPC3 (100476063): myosin-binding protein C, cardiac-type [K12568]
- EMD (100483911): emerin isoform X2 [K12569]
- LMNA (100469629): lamin [K12641]
- MYL3 (100466054): myosin light chain 3 [K12749]
- 117799519: myosin light chain 1, cardiac muscle [K12749]
- CAV3 (100473119): caveolin-3-like [K12959]
- NOS1 (100468087): nitric oxide synthase 1 (neuronal) [K13240; EC 1.14.13.39]
- TGFB1 (100470703): transforming growth factor beta-1 proprotein isoform X1 [K13375]
- TGFB2 (100463584): transforming growth factor beta-2-like [K13376]
- TGFB3 (100475861): transforming growth factor beta-3-like [K13377]
- EDN1 (100470926): endothelin-1-like [K16366]
- 100469933: myosin-7-like [K17751]
- MYH6 (100470185): myosin-6-like [K17751]
- SSPN (100479654): sarcospan isoform X1 [K22194]
- SNTA1 (100472670): alpha-1-syntrophin isoform X1 [K24063]
- SNTB2 (100474561): beta-2-syntrophin [K24064]
- SNTB1 (105240357): beta-1-syntrophin [K24064]
- DTNA (100467566): dystrobrevin alpha isoform X19 [K26998]
- SGCE (100474630): epsilon-sarcoglycan isoform X3 [K27061]
- SGCZ (100472010): zeta-sarcoglycan [K27062]
